Polypeptide chain elongation in Legionella quinlivanii

Class: Protein biosynthesis. Proteins placed by automatic annotation (unreviewed entries).

Other members. Genes: efp (Lqui_0166, A0A0W0Y6E6)
